EMBL GEMs Fortiea contorta PCC 7126: Energy Metabolism
Organism: Fortiea contorta PCC 7126
3 reactions and 2 genes.
The model file names no subsystems; reactions are grouped by the subsystem or pathway that their identifiers have in BiGG, VMH, KEGG or MetaCyc, so a group may be only a fragment of its pathway.

reaction | equation | compartment | EC | gene rule | PMID
FERIRDe: Quinon:iron(III) oxidoreductase | 2 Fe3+ [extracellular space] + Ubiquinol [cytosol] => 2 Fe2+ [extracellular space] + 2 H+ [extracellular space] + Ubiquinone [cytosol] | several | - | - | -
NADHDH: NADH dehydrogenase | 3 H+ [cytosol] + Nicotinamide adenine dinucleotide - reduced [cytosol] + Ubiquinone [cytosol] => Nicotinamide adenine dinucleotide [cytosol] + 2 H+ [extracellular space] + Ubiquinol [cytosol] | several | - | WP_017651651.1 | -
SUCD3: Succinate dehydrogenase cytochrome b | Flavin adenine dinucleotide reduced + Ubiquinone => Flavin adenine dinucleotide oxidized + Ubiquinol | cytosol | - | WP_017655277.1 | -